Organism: Hanseniaspora valbyensis NRRL Y-1626. Proteins placed by automatic annotation (unreviewed entries).

Member: 2-methoxy-6-polyprenyl-1,4-benzoquinol methylase (EC 2.1.1.201). Genes: COQ5 (HANVADRAFT_24541, A0A1B7TDL7)
  a 2-methoxy-6-(all-trans-polyprenyl)benzene-1,4-diol + S-adenosyl-L-methionine = a 5-methoxy-2-methyl-3-(all-trans-polyprenyl)benzene-1,4-diol + S-adenosyl-L-homocysteine + H(+) [RHEA:28286]
Member: 3-demethylubiquinol 3-O-methyltransferase (EC 2.1.1.64); polyprenyldihydroxybenzoate methyltransferase (EC 2.1.1.114). Genes: COQ3 (HANVADRAFT_54285, A0A1B7T7U3)
  a 3-demethylubiquinol + S-adenosyl-L-methionine = a ubiquinol + S-adenosyl-L-homocysteine + H(+) [RHEA:44380]
  a 3-demethylubiquinone + S-adenosyl-L-methionine = a ubiquinone + S-adenosyl-L-homocysteine [RHEA:81215]
  a 3,4-dihydroxy-5-(all-trans-polyprenyl)benzoate + S-adenosyl-L-methionine = a 4-hydroxy-3-methoxy-5-(all-trans-polyprenyl)benzoate + S-adenosyl-L-homocysteine + H(+) [RHEA:44452]
Member: 4-hydroxybenzoate polyprenyltransferase (EC 2.5.1.39). Genes: COQ2 (HANVADRAFT_25112, A0A1B7TCP0)
  an all-trans-polyprenyl diphosphate + 4-hydroxybenzoate = a 4-hydroxy-3-(all-trans-polyprenyl)benzoate + diphosphate [RHEA:44504]
Member: 3-demethoxyubiquinol 3-hydroxylase (EC 1.14.99.60). Genes: COQ7 (HANVADRAFT_1300, A0A1B7TGF4)
  a 5-methoxy-2-methyl-3-(all-trans-polyprenyl)benzene-1,4-diol + AH2 + O2 = a 3-demethylubiquinol + A + H2O [RHEA:50908]
Member: 4-hydroxy-3-methoxy-5-polyprenylbenzoate decarboxylase (EC 4.1.1.130). Genes: COQ4 (HANVADRAFT_52526, A0A1B7TEU0)
  a 4-hydroxy-3-methoxy-5-(all-trans-polyprenyl)benzoate + H(+) = a 2-methoxy-6-(all-trans-polyprenyl)phenol + CO2 [RHEA:81179]

Pathway: ubiquinone biosynthesis (cofactor biosynthesis) in Hanseniaspora valbyensis NRRL Y-1626.
